L-isoleucine biosynthesis in Kluyvera georgiana ATCC 51603

Class: Amino-acid biosynthesis. Proteins placed by automatic annotation (unreviewed entries).

Sub-pathway: 2-oxobutanoate from L-threonine
Step 1 of 1: threonine ammonia-lyase (EC 4.3.1.19). Genes: ilvA (M989_02821, A0A1B7JUV9)
  L-threonine = 2-oxobutanoate + NH4(+) [RHEA:22108]

Sub-pathway: L-isoleucine from 2-oxobutanoate
Step 1 of 4: acetolactate synthase (EC 2.2.1.6). Genes: M989_03508 (A0A1B7JMX3), M989_03507 (A0A1B7JNK2), M989_02817 (A0A1B7JUZ8), M989_00190 (A0A1B7K8B6), M989_00191 (A0A1B7K8I0)
  2 pyruvate + H(+) = (2S)-2-acetolactate + CO2 [RHEA:25249]
Step 2 of 4: ketol-acid reductoisomerase (NADP(+)) (EC 1.1.1.86); ketol-acid reductoisomerase [NAD(P)(+)] (EC 1.1.1.383). Genes: ilvC (M989_02834, A0A1B7JUX5)
  (2R)-2,3-dihydroxy-3-methylbutanoate + NADP(+) = (2S)-2-acetolactate + NADPH + H(+) [RHEA:22068]
  (2R,3R)-2,3-dihydroxy-3-methylpentanoate + NADP(+) = (S)-2-ethyl-2-hydroxy-3-oxobutanoate + NADPH + H(+) [RHEA:13493]
Step 3 of 4: dihydroxy-acid dehydratase (EC 4.2.1.9). Genes: ilvD (M989_02820, A0A1B7JUZ0)
  (2R,3R)-2,3-dihydroxy-3-methylpentanoate = (S)-3-methyl-2-oxopentanoate + H2O [RHEA:27694]
  (2R)-2,3-dihydroxy-3-methylbutanoate = 3-methyl-2-oxobutanoate + H2O [RHEA:24809]
Step 4 of 4: branched-chain-amino-acid transaminase (EC 2.6.1.42). Genes: ilvE (M989_02819, A0A1B7JVE2)
  L-isoleucine + 2-oxoglutarate = (S)-3-methyl-2-oxopentanoate + L-glutamate [RHEA:24801]
  L-valine + 2-oxoglutarate = 3-methyl-2-oxobutanoate + L-glutamate [RHEA:24813]
  L-leucine + 2-oxoglutarate = 4-methyl-2-oxopentanoate + L-glutamate [RHEA:18321]
